Cellular respiration > pyruvate oxidation > mitochondrial pyruvate dehydrogenase complex > component E1 heterodimer > subunit alpha
Vanilla planifolia, MapMan bin assignment (PLAZA 5.0)

Identifier: 2.2.1.1.1
Parent bin: Cellular respiration > pyruvate oxidation > mitochondrial pyruvate dehydrogenase complex > component E1 heterodimer

Genes assigned to this bin (1):
- HPP92_021883
